Organism: Canis lupus familiaris

Receptors in cell-cell communication lists:
1. LRP1: listed by ConnectomeDB2025; inferred from the human pair; PMID 36028175

Ligand: TNFAIP6